AMP biosynthesis via de novo pathway in Staphylococcus intermedius NCTC 11048

Class: Purine metabolism. Proteins placed by automatic annotation (unreviewed entries).

Sub-pathway: AMP from IMP
Step 1 of 2: adenylosuccinate synthase (EC 6.3.4.4). Genes: purA (NCTC11048_00411, A0A380G2M9)
  IMP + L-aspartate + GTP = N(6)-(1,2-dicarboxyethyl)-AMP + GDP + phosphate + 2 H(+) [RHEA:15753]
Step 2 of 2: adenylosuccinate lyase (EC 4.3.2.2). Genes: purB (NCTC11048_01247, A0A380G717)
  N(6)-(1,2-dicarboxyethyl)-AMP = fumarate + AMP [RHEA:16853]
  (2S)-2-[5-amino-1-(5-phospho-beta-D-ribosyl)imidazole-4-carboxamido]succinate = 5-amino-1-(5-phospho-beta-D-ribosyl)imidazole-4-carboxamide + fumarate [RHEA:23920]
